Organism: Clostridium ragsdalei P11. Proteins placed by automatic annotation (unreviewed entries).

Sub-pathway: D-glyceraldehyde 3-phosphate and glycerone phosphate from D-glucose
Step 2 of 4: glucose-6-phosphate isomerase (EC 5.3.1.9). Genes: pgi (CLRAG_36590, A0A1A6AJ06)
  alpha-D-glucose 6-phosphate = beta-D-fructose 6-phosphate [RHEA:11816]
Step 3 of 4: 6-phosphofructokinase (EC 2.7.1.11). Genes: pfkA_2 (CLRAG_28850, A0A1A6APD2), pfkA_1 (CLRAG_18670, A0A1A6AUM9)
  beta-D-fructose 6-phosphate + ATP = beta-D-fructose 1,6-bisphosphate + ADP + H(+) [RHEA:16109]

Sub-pathway: D-glyceraldehyde 3-phosphate from glycerone phosphate
Step 1 of 1: triose-phosphate isomerase (EC 5.3.1.1). Genes: tpiA_1 (CLRAG_21280, A0A1A6AS27), tpiA_2 (CLRAG_21830, A0A1A6AS45)
  D-glyceraldehyde 3-phosphate = dihydroxyacetone phosphate [RHEA:18585]

Sub-pathway: pyruvate from D-glyceraldehyde 3-phosphate
Step 2 of 5: phosphoglycerate kinase (EC 2.7.2.3). Genes: pgk (CLRAG_21290, A0A1A6ARY1)
  (2R)-3-phosphoglycerate + ATP = (2R)-3-phospho-glyceroyl phosphate + ADP [RHEA:14801]
Step 3 of 5: phosphoglycerate mutase (2,3-diphosphoglycerate-dependent) (EC 5.4.2.11); phosphoglycerate mutase (2,3-diphosphoglycerate-independent) (EC 5.4.2.12). Genes: gpmI (CLRAG_21270, A0A1A6ARZ0)
  (2R)-2-phosphoglycerate = (2R)-3-phosphoglycerate [RHEA:15901]
Step 4 of 5: phosphopyruvate hydratase (EC 4.2.1.11). Genes: eno (CLRAG_21260, A0A1A6AS14)
  (2R)-2-phosphoglycerate = phosphoenolpyruvate + H2O [RHEA:10164]
Step 5 of 5: pyruvate kinase (EC 2.7.1.40). Genes: pyk (CLRAG_28860, A0A1A6AP99)
  pyruvate + ATP = phosphoenolpyruvate + ADP + H(+) [RHEA:18157]

Pathway: glycolysis (carbohydrate degradation) in Clostridium ragsdalei P11.
